# Nicotinate and nicotinamide metabolism - Paracoccus pantotrophus
KEGG pathway ppan00760
Organism: Paracoccus pantotrophus (Prokaryotes > Bacteria > Alphaproteobacteria > Paracoccus)
The steps and any description are KEGG's general ones. This genome's genes are matched to them by orthology.
Class: Metabolism > Metabolism of cofactors and vitamins

NAD biosynthesis, aspartate => quinolinate => NAD (module M00115, complete in this genome):
1) L-Aspartate => Iminoaspartate. L-Aspartate + Oxygen <=> Iminoaspartate + Hydrogen peroxide (R00481, EC 1.4.3.16). Catalysed by L-aspartate oxidase: ESD82_02425.
2) Iminoaspartate => Quinolinate. Quinolinate + 2 H2O + Orthophosphate <=> Iminoaspartate + Glycerone phosphate (R04292, EC 2.5.1.72). Catalysed by quinolinate synthase: nadA (ESD82_02420).
3) Quinolinate => Nicotinate D-ribonucleotide. Nicotinate D-ribonucleotide + Diphosphate + CO2 <=> Quinolinate + 5-Phospho-alpha-D-ribose 1-diphosphate (R03348, EC 2.4.2.19). Catalysed by nicotinate-nucleotide pyrophosphorylase (carboxylating): nadC (ESD82_02430).
4) Nicotinate D-ribonucleotide <=> Deamino-NAD+. ATP + Nicotinate D-ribonucleotide <=> Diphosphate + Deamino-NAD+ (R03005, EC 2.7.7.18). Catalysed by nicotinate-nucleotide adenylyltransferase: ESD82_15190.
5) Deamino-NAD+ => NAD+. ATP + Deamino-NAD+ + Ammonia <=> AMP + Diphosphate + NAD+ (R00189, EC 6.3.1.5). Catalysed by NAD+ synthase: ESD82_17650.

Further reactions:
* Succinate semialdehyde => Succinate. Succinate semialdehyde + NAD+ + H2O <=> Succinate + NADH + H+ (R00713, EC 1.2.1.16). Catalysed by succinate-semialdehyde dehydrogenase / glutarate-semialdehyde dehydrogenase: ESD82_01225, ESD82_02515, ESD82_07605, ESD82_07680, ESD82_15300, ESD82_18500.
* Succinate semialdehyde => Succinate. Succinate semialdehyde + NADP+ + H2O <=> Succinate + NADPH + H+ (R00714, EC 1.2.1.16, 1.2.1.79). Catalysed by succinate-semialdehyde dehydrogenase / glutarate-semialdehyde dehydrogenase: ESD82_01225, ESD82_02515, ESD82_07605, ESD82_07680, ESD82_15300, ESD82_18500.
* Nicotinate D-ribonucleotide <=> Nicotinate. Nicotinate D-ribonucleotide + Diphosphate + ADP + Orthophosphate <=> Nicotinate + 5-Phospho-alpha-D-ribose 1-diphosphate + ATP + H2O + H+ (R01724, EC 6.3.4.21). Catalysed by nicotinate phosphoribosyltransferase: pncB (ESD82_17655).
* Nicotinate D-ribonucleotide => Nicotinate D-ribonucleoside. Nicotinate D-ribonucleotide + H2O <=> Nicotinate D-ribonucleoside + Orthophosphate (R03346, EC 3.1.3.5). Catalysed by 5'/3'-nucleotidase: surE (ESD82_10600); 5'-nucleotidase / UDP-sugar diphosphatase: ESD82_07390.
* Nicotinate D-ribonucleoside <=> Nicotinate. Nicotinate D-ribonucleoside + Orthophosphate <=> Nicotinate + alpha-D-Ribose 1-phosphate + H+ (R02295, EC 2.4.2.1). Catalysed by purine-nucleoside phosphorylase: ESD82_12110.
* Deamino-NAD+ => Nicotinate D-ribonucleotide. Deamino-NAD+ + H2O <=> AMP + Nicotinate D-ribonucleotide (R03004, EC 3.6.1.9). Catalysed by nucleoside triphosphate diphosphatase: mazG (ESD82_15040).
* Nicotinamide => Nicotinate. Nicotinamide + H2O <=> Nicotinate + Ammonia (R01268, EC 3.5.1.19). Catalysed by nicotinamidase/pyrazinamidase: pncA (ESD82_17660).
* NAD+ => Nicotinamide D-ribonucleotide. NAD+ + H2O <=> AMP + Nicotinamide D-ribonucleotide (R00103, EC 3.6.1.9). Catalysed by nucleoside triphosphate diphosphatase: mazG.
* Nicotinamide D-ribonucleotide <=> NAD+. ATP + Nicotinamide D-ribonucleotide <=> Diphosphate + NAD+ (R00137, EC 2.7.7.18). Catalysed by nicotinate-nucleotide adenylyltransferase: ESD82_15190.
* NAD+ => NADP+. ATP + NAD+ <=> ADP + NADP+ (R00104, EC 2.7.1.23). Catalysed by NAD+ kinase: ESD82_06920.
* NAD+ => Nicotinamide. NAD+ + Histone N6-acetyl-L-lysine + H2O <=> Nicotinamide + Histone-L-lysine + O-Acetyl-ADP-ribose + H+ (R10633, EC 2.3.1.286). Catalysed by NAD-dependent protein deacetylase/lipoamidase: ESD82_02480.
* NAD+ => Nicotinamide. NAD+ + Protein N6-acetyl-L-lysine + H2O <=> Nicotinamide + Protein lysine + O-Acetyl-ADP-ribose + H+ (R10634, EC 2.3.1.286). Catalysed by NAD-dependent protein deacetylase/lipoamidase: ESD82_02480.
* NAD+ <=> NADP+. NADPH + NAD+ + H+ <=> NADP+ + NADH + H+ (R13176, EC 7.1.1.1). Catalysed by proton-translocating NAD(P)+ transhydrogenase subunit alpha: ESD82_04120; proton-translocating NAD(P)+ transhydrogenase subunit beta: ESD82_04125.
* Nicotinamide D-ribonucleotide => Nicotinate D-ribonucleotide. Nicotinamide D-ribonucleotide + H2O <=> Nicotinate D-ribonucleotide + Ammonia (R02322, EC 3.5.1.42). Catalysed by nicotinamide-nucleotide amidase: ESD82_01385.
* Nicotinamide D-ribonucleotide => Nicotinamide-beta-riboside. Nicotinamide D-ribonucleotide + H2O <=> Nicotinamide-beta-riboside + Orthophosphate (R02323, EC 3.1.3.5). Catalysed by 5'/3'-nucleotidase: surE; 5'-nucleotidase / UDP-sugar diphosphatase: ESD82_07390.
* Nicotinamide-beta-riboside <=> Nicotinamide. Nicotinamide-beta-riboside + Orthophosphate <=> Nicotinamide + alpha-D-Ribose 1-phosphate (R02294, EC 2.4.2.1). Catalysed by purine-nucleoside phosphorylase: ESD82_12110.

Modules complete in this genome:
* NAD biosynthesis, aspartate => quinolinate => NAD (M00115)
